Nptn
Organism: Rattus norvegicus (translated from human by orthology)
Evidence: text mining, prediction, high-throughput screens or automatic expansion of pathway diagrams; not curated as such by hand
Identifier: P97546
Protein name: Neuroplastin

Text-mined or predicted regulation:
1. Transcription factors without a cited paper, each regulates transcription of Nptn: A0A8I5ZMQ8, Zfp263 [ENCODE-proximal, PAZAR, DoRothEA confidence D]; A6HJD2, Atf3, Nfe2 [ENCODE-proximal]; A6JMJ5 [HOCOMOCO, JASPAR, ReMap, DoRothEA confidence C]; Egr1, Esr1, Ets1, Fos, Foxa1, Foxp1, Gata3, Mitf, Spi1, Tal1, Tfap2c [PAZAR, DoRothEA confidence D]; Foxj2, Foxk2, Mnt [ReMap, DoRothEA confidence D]; Hnf4a [HOCOMOCO, PAZAR, DoRothEA confidence C]; Usf2 [ENCODE-proximal, HOCOMOCO, ReMap, DoRothEA confidence C]